# RNA degradation - Lacticaseibacillus rhamnosus GG
KEGG pathway lrh03018
Organism: Lacticaseibacillus rhamnosus GG (Prokaryotes > Bacteria > Bacilli > Lacticaseibacillus)
Derived from the reference map by orthology, which does not show that the pathway is active here.
Class: Genetic Information Processing > Folding, sorting and degradation

The correct processing, quality control and turnover of cellular RNA molecules are critical to many aspects in the expression of genetic information. In eukaryotes, two major pathways of mRNA decay exist and both pathways are initiated by poly(A) shortening of the mRNA. In the 5' to 3' pathway, this is followed by decapping which then permits the 5' to 3' exonucleolytic degradation of transcripts. In the 3' to 5' pathway, the exosome, a large multisubunit complex, plays a key role. The exosome exists in archaeal cells, too. In bacteria, endoribonuclease E, a key enzyme involved in RNA decay and processing, organizes a protein complex called degradosome. RNase E or R interacts with the phosphate-dependent exoribonuclease polynucleotide phosphorylase, DEAD-box helicases, and additional factors in the RNA-degrading complex.

Genes
  eno (LGG_00936): Enolase [K01689; EC 4.2.1.11]
  rnr (LGG_00942): Exoribonuclease R [K12573; EC 3.1.13.1]
  deaD (LGG_02538): ATP-dependent RNA helicase [K05592; EC 5.6.2.7]
  recQ (LGG_01049): ATP-dependent DNA helicase RecQ [K03654; EC 5.6.2.4]
  recQ (LGG_01386): ATP-dependent DNA helicase RecQ [K03654; EC 5.6.2.4]
  cvfA (LGG_00892): 2',3'-cyclic-nucleotide 2'-phosphodiesterase [K18682; EC 3.1.-.-]
  LGG_00949: Hydrolase of the metallo-beta-lactamase superfamily protein [K12574; EC 3.1.-.-]
  ykqC (LGG_01311): Metallo-beta-lactamase superfamily protein [K12574; EC 3.1.-.-]
  ykqC (LGG_01340): Metallo-beta-lactamase superfamily protein [K12574; EC 3.1.-.-]
  pfkA (LGG_01374): 6-phosphofructokinase [K00850; EC 2.7.1.11]
  dnaK (LGG_01604): Chaperone protein dnaK [K04043]
  groL (LGG_02239): 60 kDa chaperonin GROEL [K04077; EC 5.6.1.7]
  ppk (LGG_02600): Polyphosphate kinase [K00937; EC 2.7.4.1]
